A KEGG organism pathway
Organism: Mauremys reevesii (Reeves's turtle) (Eukaryotes > Animals > Reptiles > Testudines)
The steps and any description are KEGG's general ones. This genome's genes are matched to them by orthology.

## Interactions and regulation (reference wiring, genes placed by orthology)
  L-Leucine inhibits SESN2.
  SESN2 inhibits MIOS group (MIOS, WDR24, WDR59, SEC13).
  MIOS group inhibits DEPDC5/NPRL2/NPRL3.
  DEPDC5/NPRL2/NPRL3 inhibits 120372626 [RRAGA_B].
  120372626 [RRAGA_B] binds RRAGC/RRAGD/120392906 [RRAGC_D].
  L-Arginine inhibits CASTOR1.
  CASTOR1 inhibits MIOS group.
  CASTOR1 binds CASTOR2.
  SLC7A5 binds SLC3A2.
  AMP activates PRKAA2/PRKAA1.
  PRKAA2/PRKAA1 activates the complex of TSC1/TSC2 + 120398677 [TBC1D7] by phosphorylation.
  PRKAA2/PRKAA1 inhibits MTOR by phosphorylation.
  The complex of TSC1/TSC2 + 120398677 [TBC1D7] inhibits RHEB.
  RHEB activates MTOR.
  MTOR binds MLST8, TELO2, RPTOR and TTI1.
  MTOR activates CLIP1, GRB10, LPIN3/LPIN2/LPIN1 and RPS6KB1/RPS6KB2 by phosphorylation.
  MTOR inhibits ULK1/ULK2 and EIF4EBP1 by phosphorylation.
  TELO2 binds TTI1.
  EIF4EBP1 inhibits EIF4E1B/EIF4E2/EIF4E.
  RPS6KB1/RPS6KB2 activates EIF4B and RPS6 by phosphorylation.
  The complex of STK11 + STRADA/STRADB + CAB39/CAB39L activates PRKAA2/PRKAA1 by phosphorylation.
  SLC38A9 activates LAMTOR1 group (LAMTOR1, LAMTOR2, LAMTOR3, LAMTOR4, LAMTOR5).
  LAMTOR1 group activates the complex of 120372626 [RRAGA_B] + RRAGC/RRAGD/120392906 [RRAGC_D].
  The complex of 120372626 [RRAGA_B] + RRAGC/RRAGD/120392906 [RRAGC_D] activates MTOR.
  ATP6V1A group (ATP6V1A, ATP6V1B2, ATP6V1B1, ATP6V1C1, ATP6V1C2, ATP6V1D, ATP6V1E1, ATP6V1F, ATP6V1G3, ATP6V1G1, ATP6V1G2, ATP6V1H, 120390273 [ATPeV1A]) activates LAMTOR1 group.
  FNIP1/FNIP2 binds FLCN.
  The complex of FLCN + FNIP1/FNIP2 activates the complex of 120372626 [RRAGA_B] + RRAGC/RRAGD/120392906 [RRAGC_D].
  SKP2 inhibits 120372626 [RRAGA_B] by ubiquitination.
  RNF152 inhibits 120372626 [RRAGA_B] by ubiquitination.
  WNT1 group (WNT1, WNT2, WNT2B, WNT3, WNT3A, WNT4, WNT5A, WNT5B, WNT6, WNT7A, WNT7B, WNT8A, WNT8B, WNT9B, WNT9A, WNT10A, WNT10B, WNT11, WNT16, 120395824 [WNT4], 120371257 [WNT11]) activates the complex of FZD7 group (FZD7, FZD1, FZD2, FZD4, FZD5, FZD8, FZD6, FZD10, FZD9) + LRP5/LRP6.
  The complex of FZD7 group + LRP5/LRP6 activates DVL3/DVL2/DVL1.
  DVL3/DVL2/DVL1 inhibits GSK3B.
  GSK3B activates the complex of TSC1/TSC2 + 120398677 [TBC1D7] by phosphorylation.
  TNF activates LOC120400408.
  LOC120400408 activates IKBKB.
  IKBKB inhibits the complex of TSC1/TSC2 + 120398677 [TBC1D7] by phosphorylation.
  FZD7 group binds LRP5/LRP6.
  DDIT4 activates the complex of TSC1/TSC2 + 120398677 [TBC1D7].
  DEPTOR/LOC120380657 inhibits MTOR.
  PTEN inhibits Phosphatidylinositol-3,4,5-trisphosphate by phosphorylation.
  Phosphatidylinositol-3,4,5-trisphosphate activates PDPK1.
  PDPK1 activates AKT2/AKT3/AKT1 by phosphorylation.
  AKT2/AKT3/AKT1 activates CHUK.
  AKT2/AKT3/AKT1 inhibits LOC120388482 and the complex of TSC1/TSC2 + 120398677 [TBC1D7] by phosphorylation.
  LOC120388482 inhibits RPTOR and MTOR.
  CHUK activates MTOR by phosphorylation.
  MTOR binds RICTOR.
  MTOR activates RHOA/120388814 [RHOA], PRKCA/PRKCB/PRKCG and SGK1 by phosphorylation.
  RICTOR binds MAPKAP1 and PRR5L/PRR5.
  IGF1/INS activates IGF1R/INSR.
  IGF1R/INSR activates GRB2 and IRS1.
  GRB2 activates SOS1/SOS2.
  SOS1/SOS2 activates HRAS group (HRAS, KRAS, NRAS, 120388368 [KRAS]).
  HRAS group activates BRAF/RAF1.
  BRAF/RAF1 activates MAP2K1/MAP2K2 by phosphorylation.
  MAP2K1/MAP2K2 activates MAPK1/MAPK3 by phosphorylation.
  MAPK1/MAPK3 activates RPS6KA6 group (RPS6KA6, RPS6KA1, RPS6KA2, RPS6KA3) by phosphorylation.
  MAPK1/MAPK3 inhibits the complex of TSC1/TSC2 + 120398677 [TBC1D7] by phosphorylation.
  RPS6KA6 group inhibits the complex of TSC1/TSC2 + 120398677 [TBC1D7] by phosphorylation.
  IRS1 activates PIK3CA group (PIK3CA, PIK3CB, PIK3CD, PIK3R2, PIK3R1, LOC120370714) by phosphorylation.
  PIK3CA group activates Phosphatidylinositol-3,4,5-trisphosphate.
  PIK3CA group activates MTOR by phosphorylation.
  GRB10 inhibits IGF1R/INSR.
  RPS6KB1/RPS6KB2 inhibits IRS1 by phosphorylation.

## Genes
  WNT2 (120369122): protein Wnt-2 [K00182]
  WNT2B (120403826): protein Wnt-2b isoform X1 [K00182]
  WNT3 (120385100): proto-oncogene Wnt-3 isoform X1 [K00312]
  WNT3A (120397956): protein Wnt-3a isoform X1 [K00312]
  WNT4 (120387910): protein Wnt-4 isoform X1 [K00408]
  120395824: protein Wnt-4-like [K00408]
  WNT5A (120368841): protein Wnt-5a isoform X1 [K00444]
  WNT5B (120409208): protein Wnt-5b isoform X1 [K00444]
  WNT6 (120374730): protein Wnt-6 [K00445]
  WNT7A (120368649): protein Wnt-7a [K00572]
  WNT7B (120395546): protein Wnt-7b isoform X1 [K00572]
  WNT8A (120369736): protein Wnt-8a [K00714]
  WNT8B (120409520): protein Wnt-8b [K00714]
  PIK3CA (120371749): phosphatidylinositol 4,5-bisphosphate 3-kinase catalytic subunit alpha isoform [K00922; EC 2.7.1.153]
  PIK3CB (120371816): phosphatidylinositol 4,5-bisphosphate 3-kinase catalytic subunit beta isoform isoform X1 [K00922; EC 2.7.1.153]
  PIK3CD (120387926): phosphatidylinositol 4,5-bisphosphate 3-kinase catalytic subunit delta isoform [K00922; EC 2.7.1.153]
  WNT9B (120385143): protein Wnt-9b [K01064]
  WNT9A (120399505): protein Wnt-9a [K01064]
  PTEN (120409479): phosphatidylinositol 3,4,5-trisphosphate 3-phosphatase and dual-specificity protein phosphatase PTEN [K01110; EC 3.1.3.16, 3.1.3.48, 3.1.3.67]
  WNT10A (120374769): protein Wnt-10a [K01357]
  WNT10B (120391130): protein Wnt-10b [K01357]
  120371257: protein Wnt-11b-like [K01384]
  WNT11 (120394288): protein Wnt-11 isoform X1 [K01384]
  WNT16 (120395968): protein Wnt-16 [K01558]
  ATP6V1H (120398578): V-type H+-transporting ATPase subunit H [K02144]
  120390273: V-type H+-transporting ATPase subunit A [K02145; EC 7.1.2.2]
  ATP6V1A (120400535): V-type H+-transporting ATPase subunit A [K02145; EC 7.1.2.2]
  ATP6V1B2 (120397990): V-type proton ATPase subunit B, brain isoform [K02147]
  ATP6V1B1 (120407169): V-type proton ATPase subunit B, kidney isoform [K02147]
  ATP6V1C1 (120398355): V-type H+-transporting ATPase subunit C [K02148]
  ATP6V1C2 (120400934): V-type H+-transporting ATPase subunit C [K02148]
  ATP6V1D (120404554): V-type H+-transporting ATPase subunit D [K02149]
  ATP6V1E1 (120408891): V-type H+-transporting ATPase subunit E [K02150]
  ATP6V1F (120375491): V-type H+-transporting ATPase subunit F [K02151]
  ATP6V1G3 (120369949): V-type H+-transporting ATPase subunit G [K02152]
  ATP6V1G1 (120386961): V-type H+-transporting ATPase subunit G [K02152]
  ATP6V1G2 (120392465): V-type H+-transporting ATPase subunit G [K02152]
  FZD2 (120385122): frizzled 2 [K02235]
  DVL3 (120371626): segment polarity protein dishevelled [K02353]
  DVL2 (120381947): segment polarity protein dishevelled [K02353]
  DVL1 (120387693): segment polarity protein dishevelled [K02353]
  FZD4 (120395249): frizzled-4 [K02354]
  FZD5 (120374486): frizzled 5/8 [K02375]
  FZD8 (120398763): frizzled 5/8 [K02375]
  FZD6 (120398743): frizzled 6 [K02376]
  FZD7 (120374973): frizzled 1/7 [K02432]
  FZD1 (120396932): frizzled 1/7 [K02432]
  LOC120370714 (120370714): phosphatidylinositol 3-kinase regulatory subunit gamma isoform X1 [K02649]
  PIK3R2 (120391575): phosphatidylinositol 3-kinase regulatory subunit beta isoform X1 [K02649]
  PIK3R1 (120407838): phosphatidylinositol 3-kinase regulatory subunit alpha isoform X1 [K02649]
  PRKCA (120383347): protein kinase C alpha type isoform X1 [K02677; EC 2.7.11.13]
  HRAS (120405072): GTPase HRas [K02833]
  FZD10 (120385923): frizzled-10 [K02842]
  FZD9 (120387598): frizzled-9 [K02842]
  RPS6 (120407829): 40S ribosomal protein S6 [K02991]
  LRP5 (120404966): low-density lipoprotein receptor-related protein 5 isoform X1 [K03068]
  LRP6 (120408701): low-density lipoprotein receptor-related protein 6 isoform X1 [K03068]
  GSK3B (120403822): glycogen synthase kinase-3 beta isoform X1 [K03083; EC 2.7.11.26]
  SOS1 (120402208): son of sevenless homolog 1 [K03099]
  SOS2 (120404572): son of sevenless homolog 2 [K03099]
  TNF (120392459): tumor necrosis factor isoform X1 [K03156]
  LOC120400408 (120400408): tumor necrosis factor receptor superfamily member 1A-like isoform X1 [K03158]
  WNT1 (120391076): proto-oncogene Wnt-1 [K03209]
  EIF4B (120391325): translation initiation factor 4B [K03258]
  EIF4E1B (120370539): translation initiation factor 4E [K03259]
  EIF4E2 (120371893): translation initiation factor 4E [K03259]
  EIF4E (120406376): translation initiation factor 4E [K03259]
  SKP2 (120408460): S-phase kinase-associated protein 2 [K03875]
  GRB2 (120383202): growth factor receptor-bound protein 2 isoform X1 [K04364]
  BRAF (120369343): serine/threonine-protein kinase B-raf [K04365; EC 2.7.11.1]
  RAF1 (120409502): RAF proto-oncogene serine/threonine-protein kinase isoform X1 [K04366; EC 2.7.11.1]
  MAP2K1 (120373628): dual specificity mitogen-activated protein kinase kinase 1 isoform X1 [K04368; EC 2.7.12.2]
  MAP2K2 (120391732): dual specificity mitogen-activated protein kinase kinase 2 [K04369; EC 2.7.12.2]
  LAMTOR3 (120406208): ragulator complex protein LAMTOR3 [K04370]
  MAPK1 (120386132): mitogen-activated protein kinase 1 [K04371; EC 2.7.11.24]
  MAPK3 (120404454): mitogen-activated protein kinase 3 isoform X1 [K04371; EC 2.7.11.24]
  RPS6KA6 (120371772): ribosomal protein S6 kinase alpha-6 isoform X1 [K04373; EC 2.7.11.1]
  RPS6KA1 (120389042): ribosomal protein S6 kinase alpha-1 isoform X1 [K04373; EC 2.7.11.1]
  RPS6KA2 (120400260): ribosomal protein S6 kinase alpha-2 isoform X1 [K04373; EC 2.7.11.1]
  RPS6KA3 (120406142): ribosomal protein S6 kinase alpha-3 isoform X1 [K04373; EC 2.7.11.1]
  AKT2 (120388568): RAC-beta serine/threonine-protein kinase [K04456; EC 2.7.11.1]
  AKT3 (120401029): RAC-gamma serine/threonine-protein kinase isoform X1 [K04456; EC 2.7.11.1]
  AKT1 (120405059): RAC-alpha serine/threonine-protein kinase [K04456; EC 2.7.11.1]
  CHUK (120368653): inhibitor of nuclear factor kappa-B kinase subunit alpha [K04467; EC 2.7.11.10]
  120388814: transforming protein RhoA-like [K04513]
  RHOA (120409295): transforming protein RhoA isoform X1 [K04513]
  INS (120404835): insulin [K04526]
  INSR (120391598): insulin receptor isoform X1 [K04527; EC 2.7.10.1]
  RPS6KB1 (120387142): ribosomal protein S6 kinase beta-1 [K04688; EC 2.7.11.1]
  RPS6KB2 (120393409): ribosomal protein S6 kinase beta-2 isoform X1 [K04688; EC 2.7.11.1]
  IGF1R (120372851): insulin-like growth factor 1 receptor [K05087; EC 2.7.10.1]
  IGF1 (120372555): insulin-like growth factor I [K05459]
  PDPK1 (120374088): 3-phosphoinositide-dependent protein kinase 1 isoform X1 [K06276; EC 2.7.11.1]
  SLC3A2 (120409335): 4F2 cell-surface antigen heavy chain [K06519]
  PRKAA2 (120370995): 5'-AMP-activated protein kinase catalytic subunit alpha-2 isoform X1 [K07198; EC 2.7.11.31]
  PRKAA1 (120408099): 5'-AMP-activated protein kinase catalytic subunit alpha-1 [K07198; EC 2.7.11.31]
  MTOR (120388049): serine/threonine-protein kinase mTOR isoform X1 [K07203; EC 2.7.11.1]
  RPTOR (120383410): regulatory-associated protein of mTOR isoform X1 [K07204]
  EIF4EBP1 (120396498): eukaryotic translation initiation factor 4E binding protein 1 [K07205]
  TSC1 (120386778): tuberous sclerosis 1 [K07206]
  TSC2 (120373814): tuberin isoform X1 [K07207]
  RHEB (120397739): Ras homolog enriched in brain [K07208]
  IKBKB (120397038): inhibitor of nuclear factor kappa-B kinase subunit beta isoform X1 [K07209; EC 2.7.11.10]
  STK11 (120391650): serine/threonine-protein kinase STK11 isoform X1 [K07298; EC 2.7.11.1]
  120388368: ras-like protein isoform X1 [K07827]
  KRAS (120407327): GTPase KRas isoform X1 [K07827]
  NRAS (120404663): GTPase NRas [K07828]
  MLST8 (120373005): target of rapamycin complex subunit LST8 isoform X1 [K08266]
  RICTOR (120407762): rapamycin-insensitive companion of mTOR isoform X1 [K08267]
  ULK2 (120387263): serine/threonine-protein kinase ULK2 isoform X1 [K08269; EC 2.7.11.1]
  DDIT4 (120369403): DNA-damage-inducible transcript 4 [K08270]
  STRADA (120392105): STE20-related kinase adapter protein alpha isoform X1 [K08271]
  CAB39 (120371920): calcium binding protein 39 [K08272]
  CAB39L (120395693): calcium binding protein 39 [K08272]
  FLCN (120373810): folliculin [K09594]
  CLIP1 (120386139): CAP-Gly domain-containing linker protein 1 isoform X1 [K10421]
  TELO2 (120373511): telomere length regulation protein [K11137]
  SGK1 (120400868): serine/threonine-protein kinase Sgk1 isoform X1 [K13302; EC 2.7.11.1]
  SLC7A5 (120384435): large neutral amino acids transporter small subunit 1 [K13780]
  SEC13 (120369245): protein SEC13 homolog [K14004]
  SLC38A9 (120407942): sodium-coupled neutral amino acid transporter 9 isoform X1 [K14995]
  RNF152 (120396869): E3 ubiquitin-protein ligase RNF152 isoform X1 [K15705; EC 2.3.2.27]
  LPIN3 (120380219): phosphatidate phosphatase LPIN3 [K15728; EC 3.1.3.4]
  LPIN2 (120397031): phosphatidate phosphatase LPIN2 isoform X1 [K15728; EC 3.1.3.4]
  LPIN1 (120401098): phosphatidate phosphatase LPIN1 isoform X1 [K15728; EC 3.1.3.4]
  IRS1 (120372250): insulin receptor substrate 1 [K16172]
  LOC120388482 (120388482): proline-rich AKT1 substrate 1-like [K16184]
  120372626: Ras-related GTP-binding protein A/B [K16185]
  RRAGC (120389367): Ras-related GTP-binding protein C/D [K16186]
  120392906: Ras-related GTP-binding protein C/D [K16186]
  RRAGD (120402243): Ras-related GTP-binding protein C/D [K16186]
  LAMTOR5 (120403243): ragulator complex protein LAMTOR5 [K16344]
  STRADB (120374761): STE20-related kinase adapter protein beta [K17532]
  PRKCB (120372765): protein kinase C beta type isoform X1 [K19662; EC 2.7.11.13]
  PRKCG (120388263): protein kinase C gamma type isoform X1 [K19663; EC 2.7.11.13]
  GRB10 (120397876): growth factor receptor-bound protein 10 isoform X1 [K20064]
  SESN2 (120389245): sestrin 2 [K20394]
  120398677: TBC1 domain family member 7 [K20396]
  LAMTOR1 (120395200): ragulator complex protein LAMTOR1 [K20397]
  LAMTOR2 (120390349): ragulator complex protein LAMTOR2 [K20398]
  LAMTOR4 (120381854): ragulator complex protein LAMTOR4 [K20399]
  FNIP1 (120370830): folliculin-interacting protein 1 [K20400]
  FNIP2 (120405558): folliculin-interacting protein 2 [K20401]
  LOC120380657 (120380657): DEP domain-containing mTOR-interacting protein-like isoform X1 [K20402]
  DEPTOR (120396580): DEP domain-containing mTOR-interacting protein isoform X1 [K20402]
  TTI1 (120380286): TELO2-interacting protein 1 [K20403]
  DEPDC5 (120386382): GATOR complex protein DEPDC5 isoform X1 [K20404]
  NPRL2 (120409429): GATOR complex protein NPRL2 isoform X1 [K20405]
  NPRL3 (120373791): GATOR complex protein NPRL3 isoform X1 [K20406]
  MIOS (120398162): GATOR complex protein MIOS isoform X1 [K20407]
  WDR24 (120373363): GATOR complex protein WDR24 [K20408]
  WDR59 (120384445): GATOR complex protein WDR59 isoform X1 [K20409]
  MAPKAP1 (120386834): target of rapamycin complex 2 subunit MAPKAP1 isoform X1 [K20410]
  PRR5L (120405202): proline-rich protein 5-like isoform X1 [K20411]
  PRR5 (120406708): proline-rich protein 5 isoform X1 [K20411]
  ULK1 (120386156): serine/threonine-protein kinase ULK1 isoform X1 [K21357; EC 2.7.11.1]
  CASTOR1 (120386287): cytosolic arginine sensor for mTORC1 subunit 1 [K23080]
  CASTOR2 (120387466): cytosolic arginine sensor for mTORC1 subunit 2 [K23081]

The pathway described above: mTOR signaling pathway - Mauremys reevesii (Reeves's turtle)
KEGG pathway mrv04150
Class: Environmental Information Processing > Signal transduction
